Carbohydrate metabolism > nucleotide sugar biosynthesis > UDP-D-glucuronic acid biosynthesis > myo-inositol oxidation pathway (MIOP) > myo-inositol oxygenase
Arabidopsis thaliana, MapMan bin assignment (PLAZA 5.0)

Identifier: 3.13.3.2.1
Parent bin: Carbohydrate metabolism > nucleotide sugar biosynthesis > UDP-D-glucuronic acid biosynthesis > myo-inositol oxidation pathway (MIOP)

Genes assigned to this bin (4):
- MIOX1 (myo-inositol oxygenase 1)
- MIOX2 (myo-inositol oxygenase 2)
- MIOX4 (myo-inositol oxygenase 4)
- MIOX5 (myo-inositol oxygenase 5)
